Organism: Physcomitrium patens
Source: MapMan bin assignment (PLAZA 5.0)

Scaffold protein (1):
- LOC112295486 (iron-sulfur assembly protein IscA-like 3, mitochondrial)

Scaffold protein (2):
- LOC112280481 (nifU-like protein 4, mitochondrial)
- Pp3c10_14710

Factor (1):
LOC112295563

Factor (2):
LOC112291529, LOC112293698

Chaperone (4):
- Pp3c1_23220
- Pp3c1_23200
- LOC112275610 (heat shock 70 kDa protein, mitochondrial)
- LOC112276105 (heat shock 70 kDa protein, mitochondrial)

Chaperone (1):
LOC112293288

MapMan bin: Coenzyme metabolism > iron-sulfur cluster assembly machinery > mitochondrial ISC system > transfer phase
Identifier: 7.11.2.2
Parent bin: Coenzyme metabolism > iron-sulfur cluster assembly machinery > mitochondrial ISC system
Child terms with annotated genes: Coenzyme metabolism > iron-sulfur cluster assembly machinery > mitochondrial ISC system > transfer phase > scaffold protein (ISC-A) (1); Coenzyme metabolism > iron-sulfur cluster assembly machinery > mitochondrial ISC system > transfer phase > scaffold protein (NFU4/5) (2); Coenzyme metabolism > iron-sulfur cluster assembly machinery > mitochondrial ISC system > transfer phase > assembly factor (INDL) (1); Coenzyme metabolism > iron-sulfur cluster assembly machinery > mitochondrial ISC system > transfer phase > assembly factor (IBA57) (2); Coenzyme metabolism > iron-sulfur cluster assembly machinery > mitochondrial ISC system > transfer phase > chaperone (HSCA) (4); Coenzyme metabolism > iron-sulfur cluster assembly machinery > mitochondrial ISC system > transfer phase > chaperone (HSCB) (1)
